# Cell cycle organisation > germline development > gamete fusion

Organism: Eragrostis curvula
Source: MapMan bin assignment (PLAZA 5.0)

Cell cycle organisation > germline development > gamete fusion > gamete membrane fusogen (HAP2) (5):
EJB05_42276 EJB05_26641 EJB05_30682 EJB05_42277 EJB05_26640

Cell cycle organisation > germline development > gamete fusion > gamete fusion factor (DMP8-9) (2):
EJB05_45564, EJB05_45536

Cell cycle organisation > germline development > gamete fusion > gamete adhesion factor (GEX2) (1):
EJB05_43076

Cell cycle organisation > germline development > gamete fusion > gamete interaction factor (EC1) (1):
EJB05_40412

Identifier: 13.7.2
Parent bin: Cell cycle organisation > germline development
Child terms with annotated genes: Cell cycle organisation > germline development > gamete fusion > gamete membrane fusogen (HAP2) (5); Cell cycle organisation > germline development > gamete fusion > gamete fusion factor (DMP8-9) (2); Cell cycle organisation > germline development > gamete fusion > gamete adhesion factor (GEX2) (1); Cell cycle organisation > germline development > gamete fusion > gamete interaction factor (EC1) (1)
